A KEGG organism pathway
Organism: Guyparkeria sp. TX1
Projected from a reference pathway through KEGG orthologs, so not all of it need apply to this organism.
Only part of this genome's gene assignments is listed here.

Reactions
- Selenate => Adenylyl selenate. ATP + Selenate <=> Diphosphate + Adenylyl selenate (R04929, EC 2.7.7.4). Catalysed by sulfate adenylyltransferase subunit 2: cysD (VWP12_05335).

Name of this pathway: Selenocompound metabolism - Guyparkeria sp. TX1
KEGG pathway guy00450
Class: Metabolism > Metabolism of other amino acids
